# Oxidative phosphorylation - Chromohalobacter israelensis
KEGG pathway csa00190
Organism: Chromohalobacter israelensis (Prokaryotes > Bacteria > other Gammaproteobacteria > Chromohalobacter)
Genes are placed on KEGG's reference pathway by orthology. The organism may not use every step.
Class: Metabolism > Energy metabolism

[Reactions]
* Ubiquinone + NADH + H+ => Ubiquinol + NAD+. Ubiquinone + NADH + H+ + 4 H+ <=> Ubiquinol + NAD+ + 4 H+ (R11945, EC 7.1.1.2). Catalysed by NADH-quinone oxidoreductase subunit A: Csal_3132; NADH-quinone oxidoreductase subunit B: Csal_3131; NADH-quinone oxidoreductase subunit C/D: Csal_3130.

[Compounds on the reference map, across all species]
H2O; ATP; NAD+; NADH; Oxygen; ADP; Orthophosphate; Diphosphate; Succinate; H+; Fumarate; Triphosphate

[Modules complete in this genome]
* NADH:quinone oxidoreductase, prokaryotes (M00144)
* Succinate dehydrogenase, prokaryotes (M00149)
* Cytochrome o ubiquinol oxidase (M00417)
* F-type ATPase, prokaryotes and chloroplasts (M00157)
